EMBL GEMs Enterovibrio pacificus CAIM 1920: Fatty Acid Metabolism
Organism: Enterovibrio pacificus CAIM 1920
7 reactions and 5 genes.
The model file names no subsystems; reactions are grouped by the subsystem or pathway that their identifiers have in BiGG, VMH, KEGG or MetaCyc, so a group may be only a fragment of its pathway.

reaction | equation | compartment | EC | gene rule | PMID
DESAT16: Palmitoyl CoA desaturase  n C160CoA   n C161CoA | H+ + Nicotinamide adenine dinucleotide phosphate - reduced + O2 + Palmitoyl-CoA (n-C16:0CoA) => 2 H2O + Hexadecenoyl-CoA (n-C16:1CoA) + Nicotinamide adenine dinucleotide phosphate | cytosol | 1.14.19.1 | WP_068903183.1 | -
DESAT18: Stearoyl CoA desaturase  n C180CoA   n C181CoA | H+ + Nicotinamide adenine dinucleotide phosphate - reduced + O2 + Stearoyl-CoA (n-C18:0CoA) => 2 H2O + Nicotinamide adenine dinucleotide phosphate + Octadecenoyl-CoA (n-C18:1CoA) | cytosol | 1.14.19.1 | WP_068903183.1 | -
FAO1: Fatty acid oxidation (tetradecanoate) | ATP + 7 Coenzyme A + 6 Flavin adenine dinucleotide oxidized + 6 H2O + 6 Nicotinamide adenine dinucleotide + Tetradecanoate (n-C14:0) => 7 Acetyl-CoA + AMP + 6 Flavin adenine dinucleotide reduced + 6 H+ + 6 Nicotinamide adenine dinucleotide - reduced + Diphosphate | cytosol | - | WP_068898733.1 and WP_068903534.1 and WP_068903539.1 and WP_083228365.1 | -
PLIPA1E160 | H2O + Phosphatidylethanolamine (dihexadecanoyl, n-C16:0) => 2-Acyl-sn-glycero-3-phosphoethanolamine (n-C16:0) + H+ + Hexadecanoate (n-C16:0) | cytosol | 3.1.1.32 | - | -
FAO2: Fatty acid oxidation (n-C16:0) | ATP + 8 Coenzyme A + 7 Flavin adenine dinucleotide oxidized + 7 H2O + Hexadecanoate (n-C16:0) + 7 Nicotinamide adenine dinucleotide => 8 Acetyl-CoA + AMP + 7 Flavin adenine dinucleotide reduced + 7 H+ + 7 Nicotinamide adenine dinucleotide - reduced + Diphosphate | cytosol | - | WP_068898733.1 and WP_068903534.1 and WP_068903539.1 and WP_083228365.1 | -
PLIPA1E180 | H2O + Phosphatidylethanolamine (dioctadecanoyl, n-C18:0) => 2-Acyl-sn-glycero-3-phosphoethanolamine (n-C18:0) + H+ + Octadecanoate (n-C18:0) | cytosol | 3.1.1.32 | - | -
FAO3: Fatty acid oxidation (octadecanoate) | ATP + 9 Coenzyme A + 8 Flavin adenine dinucleotide oxidized + 8 H2O + 8 Nicotinamide adenine dinucleotide + Octadecanoate (n-C18:0) => 9 Acetyl-CoA + AMP + 8 Flavin adenine dinucleotide reduced + 8 H+ + 8 Nicotinamide adenine dinucleotide - reduced + Diphosphate | cytosol | - | WP_068898733.1 and WP_068903534.1 and WP_068903539.1 and WP_083228365.1 | -

Genes: WP_068903183.1, WP_068898733.1, WP_068903534.1, WP_068903539.1, WP_083228365.1